One subsystem of EMBL GEMs Streptococcus entericus DSM 14446, a genome-scale metabolic model of Streptococcus entericus DSM 14446: 63 reactions and 39 genes.
The model file names no subsystems; reactions are grouped by the subsystem or pathway that their identifiers have in BiGG, VMH, KEGG or MetaCyc, so a group may be only a fragment of its pathway.

1. S-Propane-1,2-diol facilitated transport
   (S)-Propane-1,2-diol [extracellular space] ⇌ (S)-Propane-1,2-diol [cytosol]

2. 5-dehydro-D-gluconate reductase, EC 1.1.1.69
   5-Dehydro-D-gluconate + H+ + NADPH ⇌ D-Gluconate + NADP+  (cytosol)
   Genes: WP_018367458.1

3. Arabinose-5-phosphate isomerase, EC 5.3.1.13
   D-Ribulose 5-phosphate ⇌ D-Arabinose 5-phosphate  (cytosol)

4. Alpha-amylase
   1,4-alpha-D-glucan → Maltohexaose  (cytosol)
   Genes: WP_018369176.1

5. Amylomaltase (maltohexaose), EC 2.4.1.25
   Maltose + Maltohexaose → D-Glucose + Maltoheptaose  (cytosol)
   Genes: WP_018367899.1

6. Maltodextrin glucosidase (maltoheptaose), EC 3.2.1.20
   H2O + Maltoheptaose → D-Glucose + Maltohexaose  (cytosol)
   Genes: WP_018368844.1 or WP_026216632.1

7. Maltodextrin glucosidase (maltohexaose), EC 3.2.1.20
   H2O + Maltohexaose → D-Glucose + Maltopentaose  (cytosol)
   Genes: WP_018368844.1 or WP_026216632.1

8. Amylomaltase (maltopentaose), EC 2.4.1.25
   Maltose + Maltopentaose → D-Glucose + Maltohexaose  (cytosol)
   Genes: WP_018367899.1

9. Maltodextrin phosphorylase (maltohexaose), EC 2.4.1.1
   Maltohexaose + Phosphate ⇌ D-Glucose 1-phosphate + Maltopentaose  (cytosol)
   Genes: WP_018368455.1

10. Maltodextrin phosphorylase (maltopentaose), EC 2.4.1.1
   Maltopentaose + Phosphate ⇌ D-Glucose 1-phosphate + Maltotetraose  (cytosol)
   Genes: WP_018368455.1

11. Maltodextrin phosphorylase (maltoheptaose), EC 2.4.1.1
   Maltoheptaose + Phosphate ⇌ D-Glucose 1-phosphate + Maltohexaose  (cytosol)
   Genes: WP_018368455.1

12. Phosphoglucomutase, EC 5.4.2.5
   D-Glucose 1-phosphate ⇌ D-Glucose 6-phosphate  (cytosol)
   Genes: WP_018368668.1

13. Alpha,alpha-trehalose-phosphate synthase (UDP-forming), EC 2.4.1.15
   D-Glucose 6-phosphate + UDPglucose → H+ + Alpha,alpha'-Trehalose 6-phosphate + UDP  (cytosol)

14. Trehalose-6-phosphate hydrolase, EC 3.2.1.93
   H2O + Alpha,alpha'-Trehalose 6-phosphate → D-Glucose 6-phosphate + D-Glucose  (cytosol)
   Genes: WP_018369214.1

15. UDPglucose--hexose-1-phosphate uridylyltransferase, EC 2.7.7.12
   Alpha-D-Galactose 1-phosphate + UDPglucose ⇌ D-Glucose 1-phosphate + UDPgalactose  (cytosol)

16. UDPglucose 4-epimerase, EC 5.1.3.2
   UDPglucose ⇌ UDPgalactose  (cytosol)
   Genes: WP_018367431.1

17. Amylomaltase (maltotetraose), EC 2.4.1.25
   Maltose + Maltotetraose → D-Glucose + Maltopentaose  (cytosol)
   Genes: WP_018367899.1

18. Maltodextrin glucosidase (maltopentaose), EC 3.2.1.74
   H2O + Maltopentaose → D-Glucose + Maltotetraose  (cytosol)
   Genes: WP_018368844.1 or WP_026216632.1

19. Maltodextrin glucosidase (maltotetraose)
   H2O + Maltotetraose → D-Glucose + Maltotriose  (cytosol)
   Genes: WP_018368844.1 or WP_026216632.1

20. Amylomaltase (maltotriose), EC 2.4.1.25
   Maltose + Maltotriose → D-Glucose + Maltotetraose  (cytosol)
   Genes: WP_018367899.1

21. Maltodextrin glucosidase (maltotriose), EC 3.2.1.20
   H2O + Maltotriose → D-Glucose + Maltose  (cytosol)
   Genes: WP_018368844.1 or WP_026216632.1

22. Acetyl-CoA:acetoacetyl-CoA transferase, EC 2.8.3.8
   Acetoacetate + Acetyl-CoA → Acetoacetyl-CoA + Acetate  (cytosol)
   Genes: WP_018369136.1 and WP_018369137.1

23. N-Acetylneuraminate lyase, EC 4.1.3.3
   N-Acetylneuraminate → N-Acetyl-D-mannosamine + Pyruvate  (cytosol)
   Genes: WP_018367968.1

24. N-acetyl-D-mannosamine kinase, EC 2.7.1.60
   N-Acetyl-D-mannosamine + ATP → N-Acetyl-D-mannosamine 6-phosphate + ADP + H+  (cytosol)
   Genes: WP_018367771.1

25. N-acetylmannosamine 6-phosphate epimerase, EC 5.1.3.9
   N-Acetyl-D-mannosamine 6-phosphate ⇌ N-Acetyl-D-glucosamine 6-phosphate  (cytosol)
   Genes: WP_018368159.1

26. N-acetylglucosamine-6-phosphate deacetylase, EC 3.5.1.25
   N-Acetyl-D-glucosamine 6-phosphate + H2O → Acetate + D-Glucosamine 6-phosphate  (cytosol)
   Genes: WP_026216537.1

27. Glucosamine-6-phosphate deaminase, EC 3.5.99.6
   D-Glucosamine 6-phosphate + H2O → D-Fructose 6-phosphate + Ammonium  (cytosol)
   Genes: WP_018367508.1

28. D-fructose 6-phosphate phosphatase
   D-Fructose 6-phosphate + H2O → D-Fructose + Phosphate  (cytosol)
   Genes: WP_018367878.1

29. Hexokinase (D-fructose:ATP), EC 2.7.1.4
   ATP + D-Fructose → ADP + D-Fructose 6-phosphate + H+  (cytosol)
   Genes: WP_018368169.1

30. Mannose-6-phosphate isomerase, EC 5.3.1.8
   D-Mannose 6-phosphate ⇌ D-Fructose 6-phosphate  (cytosol)
   Genes: WP_018368170.1

31. Alcohol dehydrogenase (glycerol), EC 1.1.1.72
   D-Glyceraldehyde + H+ + NADH ⇌ Glycerol + NAD+  (cytosol)

32. Glycerol kinase, EC 2.7.1.30
   ATP + Glycerol → ADP + Glycerol 3-phosphate + H+  (cytosol)

33. Glycerol-3-phosphate dehydrogenase (NADP), EC 1.1.1.94
   Glycerol 3-phosphate + NADP+ ⇌ Dihydroxyacetone phosphate + H+ + NADPH  (cytosol)
   Genes: WP_018368446.1

34. Tagatose-bisphosphate aldolase, EC 4.1.2.40
   D-Tagatose 1,6-biphosphate ⇌ Dihydroxyacetone phosphate + Glyceraldehyde 3-phosphate  (cytosol)
   Genes: WP_018368480.1

35. Glycerol-3-phosphatase, EC 3.1.3.21
   Glycerol 3-phosphate + H2O → Glycerol + Phosphate  (cytosol)
   Genes: WP_018367878.1

36. L-fucose isomerase, EC 5.3.1.3
   D Arabinose ⇌ D-Ribulose  (cytosol)
   Genes: WP_026216676.1

37. Beta-fructofuranosidase, EC 3.2.1.26
   H2O + Sucrose 6-phosphate → D-Fructose + D-Glucose 6-phosphate  (cytosol)
   Genes: WP_018368167.1

38. Fructose-1-phosphate kinase, EC 2.7.1.56
   ATP + D-Fructose 1-phosphate → ADP + D-Fructose 1,6-bisphosphate + H+  (cytosol)
   Genes: WP_018368249.1

39. Aldose-1-epimerase, EC 5.1.3.3
   Beta D-Galactose → D-Galactose  (periplasm)
   Genes: WP_018368837.1

40. A-galactosidase (melibiose), EC 3.2.1.22
   H2O + Melibiose → D-Galactose + D-Glucose  (cytosol)
   Genes: WP_018368844.1

41. Galactokinase, EC 2.7.1.6
   ATP + D-Galactose ⇌ ADP + Alpha-D-Galactose 1-phosphate + H+  (cytosol)
   Genes: WP_018367303.1

42. Galactitol-1-phosphate dehydrogenase, EC 1.1.1.251, 1.1.1.
   Galactitol 1-phosphate + NAD+ ⇌ H+ + NADH + D-Tagatose 6-phosphate  (cytosol)

43. Phosphofructokinase, EC 2.7.1.56
   ATP + D-Tagatose 6-phosphate → ADP + H+ + D-Tagatose 1,6-biphosphate  (cytosol)
   Genes: WP_018368479.1 or WP_018368937.1

44. Acetyl-CoA:hexanoate-CoA transferase, EC 2.8.3.8
   Acetyl-CoA + Hexanoate (n-C6:0) → Acetate + Hexanoyl-CoA (n-C6:0CoA)  (cytosol)
   Genes: WP_018369136.1 and WP_018369137.1

45. B-galactosidase, EC 3.2.1.23
   H2O + Lactose → D-Galactose + D-Glucose  (cytosol)
   Genes: WP_018367572.1

46. 2-Oxobutanoate formate lyase, EC 2.3.1.54
   2-Oxobutanoate + CoA → Formate + Propanoyl-CoA  (cytosol)

47. Pyruvate synthase
   2-Oxobutanoate + CoA + Ferredoxin (oxidized form 4:2) ⇌ CO2 + H+ + Propanoyl-CoA + Ferredoxin (reduced form 4:2)  (cytosol)

48. 3-methyl-2-oxopentanoate dehydrogenase (ferredoxin)
   (S)-3-Methyl-2-oxopentanoate + CoA + Ferredoxin (oxidized form 4:2) ⇌ CO2 + H+ + 2-Methylbutanoyl-CoA + Ferredoxin (reduced form 4:2)  (cytosol)

49. Phosphate acetyltransferase, EC 2.3.1.8
   Phosphate + Propanoyl-CoA → CoA + Propanoyl phosphate  (cytosol)
   Genes: WP_018367893.1

50. Propionate kinase, EC 2.7.2.15
   ADP + Propanoyl phosphate ⇌ ATP + Propionate (n-C3:0)  (cytosol)
   Genes: WP_018368759.1

51. Acetate-CoA ligase (ADP-forming), EC 6.2.1.13
   ATP + CoA + Propionate (n-C3:0) → ADP + Phosphate + Propanoyl-CoA  (cytosol)

52. Phosphoglycolate phosphatase, EC 3.1.3.18
   2-Phosphoglycolate + H2O → Glycolate + Phosphate  (cytosol)
   Genes: WP_018367946.1 or WP_018368569.1

53. Phosphomannomutase, EC 5.4.2.8
   D-Mannose 1-phosphate ⇌ D-Mannose 6-phosphate  (cytosol)
   Genes: WP_018368690.1

54. Mannose 6-phosphate phosphatase
   H2O + D-Mannose 6-phosphate → D-Mannose + Phosphate  (cytosol)
   Genes: WP_018367878.1 or WP_018368662.1

55. Hexokinase (D-mannose:ATP), EC 2.7.1.7
   ATP + D-Mannose → ADP + H+ + D-Mannose 6-phosphate  (cytosol)

56. Phosphopentomutase, EC 5.4.2, 5.4.2.2, 5.4.2.7
   Alpha-D-Ribose 1-phosphate ⇌ Alpha-D-Ribose 5-phosphate  (cytosol)
   Genes: WP_018367479.1

57. Ribose 5-phosphate phosphatase
   H2O + Alpha-D-Ribose 5-phosphate → Phosphate + D-Ribose  (cytosol)
   Genes: WP_018367878.1

58. Ribokinase, EC 2.7.1.15
   ATP + D-Ribose → ADP + H+ + Alpha-D-Ribose 5-phosphate  (cytosol)
   Genes: WP_018367636.1

59. Phosphopentomutase 2 (deoxyribose), EC 5.4.2.7
   2-Deoxy-D-ribose 1-phosphate ⇌ 2-Deoxy-D-ribose 5-phosphate  (cytosol)
   Genes: WP_018367479.1

60. Deoxyribose-phosphate aldolase, EC 4.1.2.4
   2-Deoxy-D-ribose 5-phosphate → Acetaldehyde + Glyceraldehyde 3-phosphate  (cytosol)
   Genes: WP_018368963.1

61. Aldehyde dehydrogenase (acetaldehyde, NAD), EC 1.2.1.5
   Acetaldehyde + H2O + NAD+ → Acetate + 2 H+ + NADH  (cytosol)
   Genes: WP_018368649.1

62. Sucrose hydrolyzing enzyme, EC 3.2.1.48
   H2O + Sucrose → D-Fructose + D-Glucose  (cytosol)
   Genes: WP_018368167.1 or WP_026216632.1

63. Alpha,alpha-trehalase (periplasm), EC 3.2.1.28
   H2O + Trehalose → 2 D-Glucose  (periplasm)

Genes: WP_018367458.1, WP_018369176.1, WP_018369136.1, WP_018369137.1, WP_018367968.1, WP_026216537.1, WP_018368649.1, WP_018367899.1, WP_018368159.1, WP_018367771.1, WP_026216676.1, WP_018368963.1, WP_018367878.1, WP_018368167.1, WP_018368249.1, WP_018368446.1, WP_018367508.1, WP_018367303.1, WP_018368837.1, WP_018368844.1, WP_018368169.1, WP_018367572.1, WP_018368170.1, WP_026216632.1, WP_018368455.1, WP_018368662.1, WP_018368479.1, WP_018368937.1, WP_018367946.1, WP_018368569.1, WP_018368668.1, WP_018368690.1, WP_018368759.1, WP_018367479.1, WP_018367893.1, WP_018367636.1, WP_018368480.1, WP_018369214.1, WP_018367431.1

Subsystem: Alternate Carbon Metabolism